EMBL GEMs Corynebacterium sphenisci DSM 44792: Galactose metabolism
Organism: Corynebacterium sphenisci DSM 44792
3 reactions and 2 genes.
The model file names no subsystems; reactions are grouped by the subsystem or pathway that their identifiers have in BiGG, VMH, KEGG or MetaCyc, so a group may be only a fragment of its pathway.

1. Galactose 1 phosphate uridylyltransferase (GALT), EC 2.7.7.64
   Alpha-D-Galactose 1-phosphate + H+ + UTP ⇌ Diphosphate + UDPgalactose  (cytosol)
   Genes: WP_075691840.1 or WP_075692140.1

2. Beta-glucuronidase (tryptophanyl) (GLCAASE3)
   H2O + Tryptophanyl-beta-D-glucuronide → D-Glucuronate + H+ + L-Tryptophan  (cytosol)

3. Glucuronosyltransferase (tryptophanyl) (GLCURT)
   L-Tryptophan + UDP-D-glucuronate ⇌ UDP + Tryptophanyl-beta-D-glucuronide  (cytosol)

Genes: WP_075691840.1, WP_075692140.1